L-proline biosynthesis in Agrococcus pavilionensis RW1

Class: Amino-acid biosynthesis. Proteins placed by automatic annotation (unreviewed entries).

Sub-pathway: L-glutamate 5-semialdehyde from L-glutamate
Step 1 of 2: glutamate 5-kinase (EC 2.7.2.11). Genes: proB (L332_04790, U1MT07)
  L-glutamate + ATP = L-glutamyl 5-phosphate + ADP [RHEA:14877]
Step 2 of 2: glutamate-5-semialdehyde dehydrogenase (EC 1.2.1.41). Genes: proA (L332_04800, U1LP74)
  L-glutamate 5-semialdehyde + phosphate + NADP(+) = L-glutamyl 5-phosphate + NADPH + H(+) [RHEA:19541]

Sub-pathway: L-proline from L-glutamate 5-semialdehyde
Step 1 of 1: pyrroline-5-carboxylate reductase (EC 1.5.1.2). Genes: proC (L332_00165, U1LLU5)
  L-proline + NADP(+) = (S)-1-pyrroline-5-carboxylate + NADPH + 2 H(+) [RHEA:14109]
  L-proline + NAD(+) = (S)-1-pyrroline-5-carboxylate + NADH + 2 H(+) [RHEA:14105]

Not placed at a step:
Other members. Genes: L332_07575 (U1LQJ1)
